RNA biosynthesis > RNA polymerase II-dependent transcription > transcription initiation > SNAP snRNA transcription factor complex > component SNAPC4
Olea europaea, MapMan bin assignment (PLAZA 5.0)

Identifier: 15.3.3.7.3
Parent bin: RNA biosynthesis > RNA polymerase II-dependent transcription > transcription initiation > SNAP snRNA transcription factor complex

Genes assigned to this bin (1):
- Oeu040446.1
